Histidine biosynthesis in Kangiella koreensis DSM 16069

Genome GCF_000024085.1 (Gammaproteobacteria); 10 of 11 orthologous groups present.

- PrsA, Phosphoribosylpyrophosphate synthetase (COG0462; EC 2.7.6.1): KKOR_RS03145 (WP_012800560.1, 316 aa), KKOR_RS06560 (WP_012801241.1, 303 aa), KKOR_RS06810 (WP_012801292.1, 294 aa)
- HisG, ATP phosphoribosyltransferase (COG0040; EC 2.4.2.17): KKOR_RS04285 (WP_012800788.1, 282 aa)
- HisI2, Phosphoribosyl-ATP pyrophosphohydrolase (COG0140; EC 3.6.1.31): KKOR_RS04310 (WP_012800793.1, 412 aa)
- HisI1, Phosphoribosyl-AMP cyclohydrolase (COG0139; EC 3.5.4.19): KKOR_RS04310 (WP_012800793.1, 412 aa)
- HisA, Phosphoribosylformimino-5-aminoimidazole carboxamide ribonucleotide (ProFAR) isomerase (COG0106; EC 5.3.1.16): KKOR_RS04310 (WP_012800793.1, 412 aa)
- HisF, Imidazole glycerol-phosphate, synthase subunit (COG0107; EC 4.3.2.10): KKOR_RS04305 (WP_012800792.1, 265 aa)
- HisH, Imidazole glycerol-phosphate synthase, glutamine amidotransferase subunit (COG0118; EC 4.3.2.10): KKOR_RS04300 (WP_012800791.1, 202 aa)
- HisB2, Imidazole glycerol-phosphate dehydratase (COG0131; EC 4.2.1.19): KKOR_RS04295 (WP_012800790.1, 198 aa)
- HisB1/GmhB, Histidinol phosphatase, HAD superfamily (COG0241; EC 3.1.3.15): KKOR_RS12755 (WP_015781553.1, 182 aa)
- HisD, Histidinol dehydrogenase (COG0141; EC 1.1.1.23): KKOR_RS04315 (WP_012800794.1, 405 aa)
Not found in this genome: HIS2 (COG1387)
